A KEGG organism pathway
Organism: Streptomyces camelliae (Prokaryotes > Bacteria > Actinomycetota > Streptomyces)
The steps and any description are KEGG's general ones. This genome's genes are matched to them by orthology.

## Reactions
  L-Glutamate => gamma-L-Glutamyl-L-cysteine. ATP + L-Glutamate + L-Cysteine <=> ADP + Orthophosphate + gamma-L-Glutamyl-L-cysteine (R00894, EC 6.3.2.2). Catalysed by glutamate---cysteine ligase: egtA (O1G22_05920); glutamate---cysteine ligase / carboxylate-amine ligase: O1G22_38100, O1G22_40065.
  5-Oxoproline => L-Glutamate. ATP + 5-Oxoproline + 2 H2O <=> ADP + Orthophosphate + L-Glutamate (R00251, EC 3.5.2.9). Catalysed by 5-oxoprolinase (ATP-hydrolysing): O1G22_39310; 5-oxoprolinase (ATP-hydrolysing) subunit A: O1G22_39295.
  Glutathione => Glutathione disulfide. Hydrogen peroxide + 2 Glutathione <=> Glutathione disulfide + 2 H2O (R00274, EC 1.11.1.9). Catalysed by glutathione peroxidase: O1G22_24055.
  Glutathione => Cys-Gly + L-Glutamate. Glutathione + H2O <=> Cys-Gly + L-Glutamate (R00494, EC 3.4.19.13). Catalysed by gamma-glutamyltranspeptidase / glutathione hydrolase: ggt (O1G22_07605), O1G22_08295, ggt (O1G22_08405), O1G22_43585.
  Cys-Gly => Glycine + L-Cysteine. Cys-Gly + H2O <=> L-Cysteine + Glycine (R00899, EC 3.4.11.1, 3.4.11.2). Catalysed by leucyl aminopeptidase: O1G22_30295; aminopeptidase N: pepN (O1G22_27725), pepN (O1G22_27805), pepN (O1G22_31195).
  Glutathione + L-Amino acid => (5-L-Glutamyl)-L-amino acid + Cys-Gly. Glutathione + L-Amino acid <=> Cys-Gly + (5-L-Glutamyl)-L-amino acid (R01262, EC 2.3.2.2). Catalysed by gamma-glutamyltranspeptidase / glutathione hydrolase: ggt, O1G22_08295, O1G22_43585.
  R-S-Glutathione => R-S-Cysteinylglycine + L-Glutamate. R-S-Glutathione + H2O <=> R-S-Cysteinylglycine + L-Glutamate (R03916, EC 2.3.2.2). Catalysed by gamma-glutamyltranspeptidase / glutathione hydrolase: ggt, O1G22_08295, O1G22_43585.
  R-S-Cysteinylglycine => S-Substituted L-cysteine + Glycine. R-S-Cysteinylglycine + H2O <=> S-Substituted L-cysteine + Glycine (R04951, EC 3.4.11.1, 3.4.11.2). Catalysed by leucyl aminopeptidase: O1G22_30295; aminopeptidase N: pepN.
  NADP+ => NADPH. Isocitrate + NADP+ <=> 2-Oxoglutarate + CO2 + NADPH + H+ (R00267, EC 1.1.1.42). Catalysed by isocitrate dehydrogenase: O1G22_06370.
  NADP+ => NADPH. 6-Phospho-D-gluconate + NADP+ <=> D-Ribulose 5-phosphate + CO2 + NADPH + H+ (R01528, EC 1.1.1.44). Catalysed by 6-phosphogluconate dehydrogenase: gndA (O1G22_06215), gnd (O1G22_07415), gnd (O1G22_21095).
  NADP+ => NADPH. beta-D-Glucose 6-phosphate + NADP+ <=> D-Glucono-1,5-lactone 6-phosphate + NADPH + H+ (R02736, EC 1.1.1.363, 1.1.1.49). Catalysed by glucose-6-phosphate 1-dehydrogenase: zwf (O1G22_07400), zwf (O1G22_31805).
  Putrescine => Spermidine. S-Adenosylmethioninamine + Putrescine <=> 5'-Methylthioadenosine + Spermidine (R01920, EC 2.5.1.16). Catalysed by spermidine synthase: O1G22_19510.
  Cadaverine => Aminopropylcadaverine. S-Adenosylmethioninamine + Cadaverine <=> 5'-Methylthioadenosine + Aminopropylcadaverine (R08359, EC 2.5.1.16). Catalysed by spermidine synthase: O1G22_19510.

The pathway described above: Glutathione metabolism - Streptomyces camelliae
KEGG pathway scaj00480
Class: Metabolism > Metabolism of other amino acids
